C5-Branched dibasic acid metabolism - Bifidobacterium lemurum
KEGG pathway blem00660
Organism: Bifidobacterium lemurum (Prokaryotes > Bacteria > Actinomycetota > Bifidobacterium)
Derived from the reference map by orthology, which does not show that the pathway is active here.
Class: Metabolism > Carbohydrate metabolism

[Isoleucine biosynthesis, pyruvate => 2-oxobutanoate (module M00535, partly present)]
1. Pyruvate => (R)-2-Methylmalate. Reaction R07399. No gene is listed for this step.
2. (R)-2-Methylmalate <=> 2-Methylmaleate. (R)-2-Methylmalate <=> 2-Methylmaleate + H2O (R03896, EC 4.2.1.35). Catalysed by 3-isopropylmalate/(R)-2-methylmalate dehydratase large subunit: leuC (BL8807_02855); 3-isopropylmalate/(R)-2-methylmalate dehydratase small subunit: leuD (BL8807_02850).
3. 2-Methylmaleate <=> D-erythro-3-Methylmalate. 2-Methylmaleate + H2O <=> D-erythro-3-Methylmalate (R03898, EC 4.2.1.35). Catalysed by 3-isopropylmalate/(R)-2-methylmalate dehydratase large subunit: leuC; 3-isopropylmalate/(R)-2-methylmalate dehydratase small subunit: leuD.
4. D-erythro-3-Methylmalate <=> 2-Oxobutanoate. 2-Oxobutanoate + CO2 + NADH + H+ <=> D-erythro-3-Methylmalate + NAD+ (R00994, EC 1.1.1.85). Catalysed by 3-isopropylmalate dehydrogenase: BL8807_01790.

[Further reactions]
- Pyruvate => (S)-2-Acetolactate. (S)-2-Acetolactate + CO2 <=> 2 Pyruvate (R00226, EC 2.2.1.6). Catalysed by acetolactate synthase I/II/III large subunit: BL8807_02305; acetolactate synthase I/III small subunit: ilvN (BL8807_02310).
- Itaconate <=> Itaconyl-CoA. ATP + Itaconate + CoA <=> ADP + Orthophosphate + Itaconyl-CoA (R02404, EC 6.2.1.5). Catalysed by succinyl-CoA synthetase alpha subunit: sucD (BL8807_09585); succinyl-CoA synthetase beta subunit: sucC (BL8807_09590).
